A KEGG organism pathway
Organism: Aliiroseovarius crassostreae (Prokaryotes > Bacteria > Alphaproteobacteria > Aliiroseovarius)
The steps and any description are KEGG's general ones. This genome's genes are matched to them by orthology.

[Reaction sequence 1 (genes listed for only part of it)]
1) Phenylacetic acid => Phenylacetyl-CoA. ATP + Phenylacetic acid + CoA <=> AMP + Diphosphate + Phenylacetyl-CoA (R02539, EC 6.2.1.30). Catalysed by phenylacetate-CoA ligase: paaF (K3J57_11725).
2) Phenylacetyl-CoA => 2-(1,2-Epoxy-1,2-dihydrophenyl)acetyl-CoA. Phenylacetyl-CoA + Oxygen + NADPH + H+ <=> 2-(1,2-Epoxy-1,2-dihydrophenyl)acetyl-CoA + H2O + NADP+ (R09838, EC 1.14.13.149). Catalysed by ring-1,2-phenylacetyl-CoA epoxidase subunit PaaA: paaA (K3J57_06940); ring-1,2-phenylacetyl-CoA epoxidase subunit PaaB: paaB (K3J57_06945); ring-1,2-phenylacetyl-CoA epoxidase subunit PaaC: paaC (K3J57_06950); ring-1,2-phenylacetyl-CoA epoxidase subunit PaaD: paaJ (K3J57_06955); ring-1,2-phenylacetyl-CoA epoxidase subunit PaaE: K3J57_06960.
3) 2-(1,2-Epoxy-1,2-dihydrophenyl)acetyl-CoA <=> 2-Oxepin-2(3H)-ylideneacetyl-CoA (R09837, EC 5.3.3.18). Catalysed by 2-(1,2-epoxy-1,2-dihydrophenyl)acetyl-CoA isomerase: K3J57_09020.
4) 2-Oxepin-2(3H)-ylideneacetyl-CoA => 3-Oxo-5,6-dehydrosuberyl-CoA semialdehyde. 2-Oxepin-2(3H)-ylideneacetyl-CoA + H2O <=> 3-Oxo-5,6-dehydrosuberyl-CoA semialdehyde (R09836, EC 3.3.2.12). Catalysed by oxepin-CoA hydrolase / 3-oxo-5,6-dehydrosuberyl-CoA semialdehyde dehydrogenase: paaZ (K3J57_06970).
5) 3-Oxo-5,6-dehydrosuberyl-CoA semialdehyde => 3-Oxo-5,6-dehydrosuberyl-CoA. 3-Oxo-5,6-dehydrosuberyl-CoA semialdehyde + NADP+ + H2O <=> 3-Oxo-5,6-dehydrosuberyl-CoA + NADPH + H+ (R09820, EC 1.2.1.91). Catalysed by oxepin-CoA hydrolase / 3-oxo-5,6-dehydrosuberyl-CoA semialdehyde dehydrogenase: paaZ.
6) 3-Oxo-5,6-dehydrosuberyl-CoA => 5-Carboxy-2-pentenoyl-CoA. 3-Oxo-5,6-dehydrosuberyl-CoA + CoA <=> 5-Carboxy-2-pentenoyl-CoA + Acetyl-CoA (R09839, EC 2.3.1.223). Catalysed by 2-(1,2-epoxy-1,2-dihydrophenyl)acetyl-CoA isomerase: K3J57_09020.
7) 5-Carboxy-2-pentenoyl-CoA => (3S)-3-Hydroxyadipyl-CoA. Reaction R06942. No gene is listed for this step.
8) (3S)-3-Hydroxyadipyl-CoA => 3-Oxoadipyl-CoA. (3S)-3-Hydroxyadipyl-CoA + NAD+ <=> 3-Oxoadipyl-CoA + NADH + H+ (R06941, EC 1.1.1.157). Catalysed by 3-hydroxybutyryl-CoA dehydrogenase: K3J57_10590.
9) 3-Oxoadipyl-CoA => Succinyl-CoA. Reaction R00829. No gene is listed for this step.

[Further reactions]
  trans-Cinnamate => cis-3-(3-Carboxyethenyl)-3,5-cyclohexadiene-1,2-diol. trans-Cinnamate + Oxygen + NADH + H+ <=> cis-3-(3-Carboxyethenyl)-3,5-cyclohexadiene-1,2-diol + NAD+ (R06783, EC 1.14.12.19). Catalysed by 3-phenylpropionate/trans-cinnamate dioxygenase ferredoxin reductase component: K3J57_11860.
  trans-3-Hydroxycinnamate => trans-2,3-Dihydroxycinnamate. trans-3-Hydroxycinnamate + Oxygen + NADH + H+ <=> trans-2,3-Dihydroxycinnamate + H2O + NAD+ (R06787, EC 1.14.13.127). Catalysed by 3-(3-hydroxy-phenyl)propionate hydroxylase: K3J57_14895.
  3-(3-Hydroxyphenyl)propanoic acid => 3-(2,3-Dihydroxyphenyl)propanoate. 3-(3-Hydroxyphenyl)propanoic acid + Oxygen + NADH + H+ <=> 3-(2,3-Dihydroxyphenyl)propanoate + H2O + NAD+ (R06786, EC 1.14.13.127). Catalysed by 3-(3-hydroxy-phenyl)propionate hydroxylase: K3J57_14895.
  Phenylpropanoate => cis-3-(Carboxy-ethyl)-3,5-cyclo-hexadiene-1,2-diol. Phenylpropanoate + Oxygen + NADH + H+ <=> cis-3-(Carboxy-ethyl)-3,5-cyclo-hexadiene-1,2-diol + NAD+ (R06782, EC 1.14.12.19). Catalysed by 3-phenylpropionate/trans-cinnamate dioxygenase ferredoxin reductase component: K3J57_11860.
  Phenylacetyl-CoA => Phenylacetic acid. Phenylacetyl-CoA + H2O <=> Phenylacetic acid + CoA (R09840, EC 3.1.2.-). Catalysed by acyl-CoA thioesterase: paaI (K3J57_11720).
  Phenylpyruvate <=> L-Phenylalanine. L-Phenylalanine + 2-Oxoglutarate <=> Phenylpyruvate + L-Glutamate (R00694, EC 2.6.1.1, 2.6.1.57, 2.6.1.9). Catalysed by aspartate aminotransferase: K3J57_04385; histidinol-phosphate aminotransferase: K3J57_03950, hisC (K3J57_10290); aromatic-amino-acid transaminase: K3J57_11795.
  D-Phenylalanine <=> Phenylpyruvate. D-Phenylalanine + 2-Oxoglutarate <=> Phenylpyruvate + D-Glutamate (R01582, EC 2.6.1.21). Catalysed by D-alanine transaminase: K3J57_12085.
  2-Phenylacetamide => Phenylacetic acid. 2-Phenylacetamide + H2O <=> Phenylacetic acid + Ammonia (R02540, EC 3.5.1.4). Catalysed by amidase: K3J57_03820.
  L-Phenylalanine => 2-Phenylacetamide. L-Phenylalanine + Oxygen <=> 2-Phenylacetamide + CO2 (R00698, EC 1.11.1.21). Catalysed by catalase-peroxidase: katG (K3J57_15600).
  L-Phenylalanine => Phenethylamine. L-Phenylalanine <=> Phenethylamine + CO2 (R00699, EC 4.1.1.28). Catalysed by aromatic-L-amino-acid/L-tryptophan decarboxylase: K3J57_04730.

Name of this pathway: Phenylalanine metabolism - Aliiroseovarius crassostreae
KEGG pathway acro00360
Class: Metabolism > Amino acid metabolism
